Quorum sensing - Deinococcus metallilatus
KEGG pathway dmb02024
Organism: Deinococcus metallilatus (Prokaryotes > Bacteria > Deinococcota > Deinococcus)
The steps and any description are KEGG's general ones. This genome's genes are matched to them by orthology.
Class: Cellular Processes > Cellular community - prokaryotes

[Interactions and regulation (reference wiring, genes placed by orthology)]
E5F05_20595 [luxS] is linked to R-THMF (relation type not given).
R-THMF is linked to E5F05_01060 [lsrR] (relation type not given).
E5F05_01060 [lsrR] represses expression of lsrA, lsrB, lsrC, E5F05_01075 [lsrD], lsrK and E5F05_01060 [lsrR].

[Genes]
E5F05_20595: S-ribosylhomocysteine lyase [K07173; EC 4.4.1.21]
trpE (E5F05_12515): anthranilate synthase component I [K01657; EC 4.1.3.27]
E5F05_12525: aminodeoxychorismate/anthranilate synthase component II [K01658; EC 4.1.3.27]
E5F05_17575: 3-deoxy-7-phosphoheptulonate synthase [K01626; EC 2.5.1.54]
lsrB (E5F05_01080): autoinducer 2 ABC transporter substrate-binding protein LsrB [K10555]
lsrC (E5F05_01070): autoinducer 2 ABC transporter permease LsrC [K10556]
E5F05_01075: autoinducer 2 import system permease LsrD [K10557]
lsrA (E5F05_01065): autoinducer 2 ABC transporter ATP-binding protein LsrA [K10558]
lsrK (E5F05_01055): autoinducer-2 kinase [K11216; EC 2.7.1.189]
E5F05_01060: sugar-binding transcriptional regulator [K11531]
E5F05_02710: extracellular solute-binding protein [K02055]
E5F05_02720: ABC transporter permease subunit [K02053]
E5F05_00505: ABC transporter substrate-binding protein [K01999]
E5F05_03620: ABC transporter substrate-binding protein [K01999]
E5F05_09930: branched-chain amino acid ABC transporter substrate-binding protein [K01999]
E5F05_11580: branched-chain amino acid ABC transporter substrate-binding protein [K01999]
E5F05_14210: branched-chain amino acid ABC transporter substrate-binding protein [K01999]
E5F05_15095: ABC transporter substrate-binding protein [K01999]
E5F05_15905: branched-chain amino acid ABC transporter substrate-binding protein [K01999]
E5F05_16100: amino acid ABC transporter substrate-binding protein [K01999]
E5F05_16105: amino acid ABC transporter substrate-binding protein [K01999]
E5F05_18360: ABC transporter substrate-binding protein [K01999]
E5F05_19290: ethanolamine utilization protein EutJ [K01999]
E5F05_00510: branched-chain amino acid ABC transporter permease [K01997]
E5F05_01465: branched-chain amino acid ABC transporter permease [K01997]
E5F05_11575: branched-chain amino acid ABC transporter permease [K01997]
E5F05_14215: branched-chain amino acid ABC transporter permease [K01997]
E5F05_16095: branched-chain amino acid ABC transporter permease [K01997]
E5F05_18365: branched-chain amino acid ABC transporter permease [K01997]
E5F05_19295: branched-chain amino acid ABC transporter permease [K01997]
E5F05_00515: branched-chain amino acid ABC transporter permease [K01998]
E5F05_00520: ATP-binding cassette domain-containing protein [K01995]
E5F05_01470: branched-chain amino acid ABC transporter ATP-binding protein/permease [K01995]
E5F05_11565: branched-chain amino acid ABC transporter permease [K01998]
E5F05_14220: branched-chain amino acid ABC transporter permease [K01998]
E5F05_16090: branched-chain amino acid ABC transporter permease [K01998]
E5F05_18370: branched-chain amino acid ABC transporter permease [K01998]
E5F05_19300: branched-chain amino acid ABC transporter permease [K01998]
E5F05_11560: ABC transporter ATP-binding protein [K01995]
E5F05_14225: ABC transporter ATP-binding protein [K01995]
E5F05_15110: ABC transporter ATP-binding protein [K01995]
E5F05_16085: ABC transporter ATP-binding protein [K01995]
E5F05_18350: ABC transporter ATP-binding protein [K01995]
E5F05_19305: ABC transporter ATP-binding protein [K01995]
E5F05_01475: ABC transporter ATP-binding protein [K01996]
E5F05_11555: ABC transporter ATP-binding protein [K01996]
E5F05_14230: ABC transporter ATP-binding protein [K01996]
E5F05_15115: ABC transporter ATP-binding protein [K01996]
E5F05_16080: ABC transporter ATP-binding protein [K01996]
E5F05_18355: ABC transporter ATP-binding protein [K01996]
E5F05_19310: ABC transporter ATP-binding protein [K01996]
E5F05_13410: long-chain fatty acid--CoA ligase [K01897; EC 6.2.1.3]
E5F05_12720: cyclic nucleotide-binding domain-containing protein [K10914]
E5F05_13380: Crp/Fnr family transcriptional regulator [K10914]
E5F05_14560: Crp/Fnr family transcriptional regulator [K10914]
E5F05_20455: Crp/Fnr family transcriptional regulator [K10914]
ribD (E5F05_07395): bifunctional diaminohydroxyphosphoribosylaminopyrimidine deaminase/5-amino-6-(5-phosphoribosylamino)uracil reductase RibD [K11752; EC 3.5.4.26, 1.1.1.193]
E5F05_19535: EamA-like transporter family protein [K09936]
E5F05_19540: DMT family transporter [K09936]
E5F05_00120: ABC transporter substrate-binding protein [K02035]
E5F05_00970: ABC transporter substrate-binding protein [K02035]
E5F05_01205: ABC transporter substrate-binding protein [K02035]
E5F05_01610: ABC transporter substrate-binding protein [K02035]
E5F05_02010: ABC transporter substrate-binding protein [K02035]
E5F05_02540: ABC transporter substrate-binding protein [K02035]
E5F05_02670: peptide ABC transporter substrate-binding protein [K02035]
E5F05_10315: ABC transporter substrate-binding protein [K02035]
E5F05_12195: ABC transporter substrate-binding protein [K02035]
E5F05_14050: ABC transporter substrate-binding protein [K02035]
E5F05_14105: ABC transporter substrate-binding protein [K02035]
E5F05_16205: ABC transporter substrate-binding protein [K02035]
E5F05_19920: ABC transporter substrate-binding protein [K02035]
E5F05_00125: ABC transporter permease [K02033]
E5F05_00695: ABC transporter permease [K02033]
E5F05_00965: ABC transporter permease [K02033]
E5F05_01200: ABC transporter permease [K02033]
E5F05_01615: ABC transporter permease [K02033]
E5F05_02005: ABC transporter permease [K02033]
E5F05_02545: ABC transporter permease [K02033]
E5F05_02675: ABC transporter permease [K02033]
E5F05_12200: ABC transporter permease [K02033]
E5F05_14055: ABC transporter permease [K02033]
E5F05_16200: ABC transporter permease [K02033]
E5F05_19915: ABC transporter permease [K02033]
E5F05_00130: ABC transporter permease [K02034]
E5F05_00700: ABC transporter permease [K02034]
E5F05_00960: ABC transporter permease [K02034]
E5F05_01195: ABC transporter permease [K02034]
E5F05_01620: ABC transporter permease [K02034]
E5F05_02000: ABC transporter permease [K02034]
E5F05_02550: ABC transporter permease [K02034]
E5F05_02680: ABC transporter permease [K02034]
E5F05_12205: ABC transporter permease [K02034]
E5F05_14060: ABC transporter permease [K02034]
E5F05_16195: ABC transporter permease [K02034]
E5F05_19910: ABC transporter permease [K02034]
E5F05_12210: ABC transporter ATP-binding protein [K02031]
E5F05_12215: dipeptide ABC transporter ATP-binding protein [K02032]
E5F05_10145: membrane protein insertase YidC [K03217]
E5F05_05375: serine protease [K14645; EC 3.4.21.-]
E5F05_08975: serine protease [K14645; EC 3.4.21.-]
secD (E5F05_14375): protein translocase subunit SecD [K12257]
secE (E5F05_15770): preprotein translocase subunit SecE [K03073]
secG (E5F05_12190): preprotein translocase subunit SecG [K03075]
secY (E5F05_17745): preprotein translocase subunit SecY [K03076]
secA (E5F05_12980): preprotein translocase subunit SecA [K03070; EC 7.4.2.8]
ftsY (E5F05_11550): signal recognition particle-docking protein FtsY [K03110]
ffh (E5F05_11330): signal recognition particle protein [K03106; EC 3.6.5.4]
